XMP biosynthesis via de novo pathway in Caballeronia calidae

Class: Purine metabolism. Proteins placed by automatic annotation (unreviewed entries).

Sub-pathway: XMP from IMP
Step 1 of 1: IMP dehydrogenase (EC 1.1.1.205). Genes: guaB (AWB78_06774, A0A158EB13)
  IMP + NAD(+) + H2O = XMP + NADH + H(+) [RHEA:11708]
